Organism: Caballeronia temeraria. Proteins placed by automatic annotation (unreviewed entries).

Sub-pathway: 3,4-dihydroxybenzoate from 3-dehydroquinate
Step 2 of 2: 3-dehydroshikimate dehydratase (EC 4.2.1.118). Genes: AWB76_00303 (A0A157Z837)
  3-dehydroshikimate = 3,4-dihydroxybenzoate + H2O [RHEA:24848]

Pathway: 3,4-dihydroxybenzoate biosynthesis (aromatic compound metabolism) in Caballeronia temeraria.
